MapMan bin: Multi-process regulation > calcium-dependent signalling > CBL-CIPK calcium sensor and kinase complex
Species: Oryza alta
Database: MapMan bin assignment (PLAZA 5.0)
Identifier: 27.7.6
Parent bin: Multi-process regulation > calcium-dependent signalling
Child terms with annotated genes: Multi-process regulation > calcium-dependent signalling > CBL-CIPK calcium sensor and kinase complex > calcium sensor (CBL) (22); Multi-process regulation > calcium-dependent signalling > CBL-CIPK calcium sensor and kinase complex > CBL-dependent protein kinase (CIPK) (59)

Multi-process regulation > calcium-dependent signalling > CBL-CIPK calcium sensor and kinase complex > calcium sensor (CBL) (22):
GWHGAZTO069422, GWHGAZTO057049, GWHGAZTO015729, GWHGAZTO017795, GWHGAZTO070036, GWHGAZTO013815, GWHGAZTO035892, GWHGAZTO017794, GWHGAZTO018473, GWHGAZTO084826, GWHGAZTO004674, GWHGAZTO067583, GWHGAZTO003503, GWHGAZTO056037, GWHGAZTO055861, GWHGAZTO065732, GWHGAZTO075552, GWHGAZTO009858, GWHGAZTO069425, GWHGAZTO025590, GWHGAZTO003665, GWHGAZTO062119

Multi-process regulation > calcium-dependent signalling > CBL-CIPK calcium sensor and kinase complex > CBL-dependent protein kinase (CIPK) (59):
- GWHGAZTO000267
- GWHGAZTO002135
- GWHGAZTO003243
- GWHGAZTO005167
- GWHGAZTO005169
- GWHGAZTO005735
- GWHGAZTO010155
- GWHGAZTO010316
- GWHGAZTO013559
- GWHGAZTO015767
- GWHGAZTO016659
- GWHGAZTO016807
- GWHGAZTO021909
- GWHGAZTO023746
- GWHGAZTO023839
- GWHGAZTO025631
- GWHGAZTO032638
- GWHGAZTO034134
- GWHGAZTO034143
- GWHGAZTO035364
- GWHGAZTO035693
- GWHGAZTO039190
- GWHGAZTO039575
- GWHGAZTO040700
- GWHGAZTO042063
- GWHGAZTO045248
- GWHGAZTO048709
- GWHGAZTO051378
- GWHGAZTO051380
- GWHGAZTO053772
- GWHGAZTO053774
- GWHGAZTO054582
- GWHGAZTO055608
- GWHGAZTO057505
- GWHGAZTO062395
- GWHGAZTO062529
- GWHGAZTO065371
- GWHGAZTO065508
- GWHGAZTO068400
- GWHGAZTO073935
- GWHGAZTO074105
- GWHGAZTO075574
- GWHGAZTO081215
- GWHGAZTO081219
- GWHGAZTO081287
- GWHGAZTO081685
- GWHGAZTO083067
- GWHGAZTO084283
- GWHGAZTO084628
- GWHGAZTO087909
- GWHGAZTO088307
- GWHGAZTO089745
- GWHGAZTO092739
- GWHGAZTO093053
- GWHGAZTO093056
- GWHGAZTO093130
- GWHGAZTO095301
- GWHGAZTO097812
- GWHGAZTO097814
